Lyases: carbon-nitrogen lyases (EC 4.3) in the metabolic network seed_Seed300852_3 of Thermus thermophilus (strain ATCC 27634 / DSM 579 / HB8)

- L-threonine ammonia-lyase (2-oxobutanoate-forming) (rxn00737): L-threonine => 2-oxobutanoate + NH4(+) [cytoplasm]. Genes: peg.310. EC 4.3.1.19, 4.3.1.17
- L-Aspartate-4-semialdehyde hydro-lyase (adding pyruvate and cyclizing) (rxn01644): pyruvate + L-aspartate 4-semialdehyde => H(+) + (S)-2,3-dihydrodipicolinate + 2 H2O [cytoplasm]. Genes: peg.1070. EC 4.3.3.7
- 2-(Nomega-L-arginino)succinate arginine-lyase (fumarate-forming) (rxn00802): H(+) + fumarate + L-arginine <=> Argininosuccinic acid [cytoplasm]. Genes: peg.314. EC 4.3.2.1
- Pyridoxal 5-phosphate synthase (rxn05144): D-glyceraldehyde 3-phosphate + D-ribulose 5-phosphate + L-glutamine => pyridoxal 5'-phosphate + H(+) + L-glutamate + phosphate + 3 H2O [cytoplasm]. Genes: peg.709 or peg.712. EC 4.3.3.6
- L-serine ammonia-lyase (rxn00165): L-serine => pyruvate + NH4(+) [cytoplasm]. Genes: peg.1166 and peg.769. EC 4.3.1.17, 4.3.1.19
- R04558 (rxn03135): 5-[(5-phospho-1-deoxy-D-ribulos-1-ylimino)methylamino]-1-(5-phospho-beta-D-ribosyl)imidazole-4-carboxamide + L-glutamine => 5-amino-1-(5-phospho-beta-D-ribosyl)imidazole-4-carboxamide + D-erythro-1-(imidazol-4-yl)glycerol 3-phosphate + H(+) + L-glutamate [cytoplasm]. Genes: peg.1755 and peg.471. EC 4.3.2.10
- 1-(5'-Phosphoribosyl)-5-amino-4-(N-succinocarboxamide)-imidazole AMP-lyase (rxn03136): 5-amino-1-(5-phospho-beta-D-ribosyl)imidazole-4-carboxamide + fumarate <=> (2S)-2-[5-amino-1-(5-phospho-beta-D-ribosyl)imidazole-4-carboxamido]succinate [cytoplasm]. Genes: peg.1825. EC 4.3.2.2
- N6-(1,2-dicarboxyethyl)AMP AMP-lyase (fumarate-forming) (rxn00800): N6-(1,2-Dicarboxyethyl)-AMP <=> AMP + 4 H(+) + fumarate [cytoplasm]. Genes: peg.1825. EC 4.3.2.2
